Organism: Sorghum bicolor
Source: MapMan bin assignment (PLAZA 5.0)

Genes assigned to this bin (2):
- LOC8063396 (ACD11 homolog protein)
- LOC8083921 (accelerated cell death 11)

MapMan bin: Lipid metabolism > sphingolipid biosynthesis > sphingosine transfer protein
Identifier: 5.4.7
Parent bin: Lipid metabolism > sphingolipid biosynthesis
